Amoebiasis - Dipodomys spectabilis (banner-tailed kangaroo rat)
KEGG pathway dsp05146
Organism: Dipodomys spectabilis (banner-tailed kangaroo rat) (Eukaryotes > Animals > Mammals > Rodents)
Projected from a reference pathway through KEGG orthologs, so not all of it need apply to this organism.
Class: Human Diseases > Infectious disease: parasitic

Entamoeba histolytica, an extracellular protozoan parasite is a human pathogen that invades the intestinal epithelium. Infection occurs on ingestion of contaminated water and food. The pathogenesis of amoebiasis begins with parasite attachment and disruption of the intestinal mucus layer, followed by apoptosis of host epithelial cells. Intestinal tissue destruction causes severe dysentery and ulcerations in amoebic colitis. Several amoebic proteins such as lectins, cysteine proteineases, and amoebapores are associated with the invasion process. The parasite can cause extraintestinal infection like amoebic liver abscess by evading immune response.

Interactions and regulation (reference wiring, genes placed by orthology):
- Key: -> activation, -| inhibition, => induced expression, =| repressed expression, --- binding, -+- dissociation, ..> indirect effect, -/- lost interaction, ... state change.
- Hspb1 -| Nfkb1/Rela (indirect effect)
- Gnaq group (Gnaq, Gna11, Gna14, Gna15) -> Plcb3 group (Plcb3, Plcb2, Plcb1, Plcb4) (indirect effect)
- Plcb3 group -> Prkca/Prkcb/Prkcg via Diacylglycerol
- Gnal/122124612 [GNAS]/122124614 [GNAS] -> Adcy1 (indirect effect)
- Il1b -> Il1r1/Il1r2
- Il1r1/Il1r2 -> Nfkb1/Rela (indirect effect)
- the complex of Cd14 + Tlr2/Tlr4 -> Nfkb1/Rela (indirect effect)
- Itgb2/122114242 [ITGB2]/122096284 [ITGAM] -> Pik3r2 group (Pik3r2, Pik3r1, Pik3cb, Pik3ca, Pik3cd, 122108047 [PIK3R1_2_3], 122123339 [PIK3CA_B_D])
- Pik3r2 group -> Hydrogen peroxide (indirect effect)
- Prdx1 -| Hydrogen peroxide
- Serpinb6 group (Serpinb6, Serpinb9, Serpinb10, 122119447 [SERPINB], 122119449 [SERPINB], 122119452 [SERPINB]) -| 122113370 [CTSG]

Genes:
- Pik3cb (122095294): phosphatidylinositol 4,5-bisphosphate 3-kinase catalytic subunit beta isoform [K00922; EC 2.7.1.153]
- Pik3ca (122107232): phosphatidylinositol 4,5-bisphosphate 3-kinase catalytic subunit alpha isoform [K00922; EC 2.7.1.153]
- Pik3cd (122121501): phosphatidylinositol 4,5-bisphosphate 3-kinase catalytic subunit delta isoform isoform X1 [K00922; EC 2.7.1.153]
- 122123339: phosphatidylinositol 4,5-bisphosphate 3-kinase catalytic subunit delta isoform-like [K00922; EC 2.7.1.153]
- 122113370: cathepsin G-like [K01319; EC 3.4.21.20]
- Arg1 (122101228): arginase-1 [K01476; EC 3.5.3.1]
- Arg2 (122117979): arginase-2, mitochondrial [K01476; EC 3.5.3.1]
- Casp3 (122126104): caspase-3 isoform X1 [K02187; EC 3.4.22.56]
- Nfkb1 (122127164): nuclear factor NF-kappa-B p105 subunit isoform X1 [K02580]
- Pik3r2 (122100872): LOW QUALITY PROTEIN: phosphatidylinositol 3-kinase regulatory subunit beta [K02649]
- 122108047: phosphoinositide-3-kinase regulatory subunit alpha/beta/delta [K02649]
- Pik3r1 (122117343): phosphatidylinositol 3-kinase regulatory subunit alpha isoform X1 [K02649]
- Prkca (122128350): protein kinase C alpha type [K02677; EC 2.7.11.13]
- Tnf (122111281): tumor necrosis factor isoform X1 [K03156]
- C8a (122124594): complement component C8 alpha chain [K03997]
- C8b (122124589): complement component C8 beta chain [K03998]
- C8g (122099720): complement component C8 gamma chain isoform X1 [K03999]
- C9 (122116988): complement component C9 [K04000]
- Prkacb (122104508): cAMP-dependent protein kinase catalytic subunit beta isoform X1 [K04345; EC 2.7.11.11]
- Prkaca (122119798): cAMP-dependent protein kinase catalytic subunit alpha isoform X1 [K04345; EC 2.7.11.11]
- Il1r1 (122121295): interleukin-1 receptor type 1 [K04386]
- Il1r2 (122121279): interleukin-1 receptor type 2 isoform X1 [K04387]
- Cd14 (122118142): monocyte differentiation antigen CD14 [K04391]
- Hspb1 (122113754): heat shock protein beta-1 [K04455]
- Il1b (122100606): interleukin-1 beta [K04519]
- 122124612: guanine nucleotide-binding protein G(s) subunit alpha isoform X1 [K04632]
- 122124614: neuroendocrine secretory protein 55-like [K04632]
- Gnal (122110945): guanine nucleotide-binding protein G(olf) subunit alpha [K04633]
- Gnaq (122095118): guanine nucleotide-binding protein G(q) subunit alpha [K04634]
- Gna11 (122099338): guanine nucleotide-binding protein subunit alpha-11 [K04635]
- Gna14 (122095119): guanine nucleotide-binding protein subunit alpha-14 [K04636]
- Gna15 (122099353): guanine nucleotide-binding protein subunit alpha-15 [K04637]
- Ifng (122124303): interferon gamma [K04687]
- Rela (122105094): transcription factor p65 isoform X1 [K04735]
- 122112101: interleukin 6 [K05405]
- 122112102: interleukin 6 [K05405]
- 122112217: interleukin 6 [K05405]
- Il12a (122112737): interleukin-12 subunit alpha [K05406]
- Il12b (122125036): interleukin-12 subunit beta [K05425]
- Csf2 (122115489): granulocyte-macrophage colony-stimulating factor [K05427]
- Il10 (122109459): interleukin-10 [K05443]
- 122106718: C-X-C motif chemokine 1/2/3 [K05505]
- 122106721: C-X-C motif chemokine 1/2/3 [K05505]
- Lamc1 (122103719): laminin subunit gamma-1 [K05635]
- Lamb1 (122111854): laminin subunit beta-1 [K05636]
- Lama2 (122121860): laminin subunit alpha-2 [K05637]
- Lama1 (122124478): laminin subunit alpha-1 [K05637]
- Actn4 (122097556): alpha-actinin-4 isoform X1 [K05699]
- Actn1 (122118667): alpha-actinin-1 isoform X1 [K05699]
- Vcl (122116475): vinculin isoform X1 [K05700]
- Fn1 (122107516): fibronectin isoform X1 [K05717]
- Ptk2 (122125312): focal adhesion kinase 1 isoform X1 [K05725; EC 2.7.10.2]
- Plcb3 (122105124): 1-phosphatidylinositol 4,5-bisphosphate phosphodiesterase beta-3 [K05858; EC 3.1.4.11]
- Plcb2 (122114401): 1-phosphatidylinositol 4,5-bisphosphate phosphodiesterase beta-2 isoform X1 [K05858; EC 3.1.4.11]
- Plcb1 (122120299): 1-phosphatidylinositol 4,5-bisphosphate phosphodiesterase beta-1 isoform X1 [K05858; EC 3.1.4.11]
- Plcb4 (122120360): 1-phosphatidylinositol 4,5-bisphosphate phosphodiesterase beta-4 [K05858; EC 3.1.4.11]
- Col1a1 (122103391): collagen alpha-1(I) chain [K06236]
- Col1a2 (122111833): collagen alpha-2(I) chain isoform X1 [K06236]
- Col4a3 (122107363): collagen alpha-3(IV) chain [K06237]
- Col4a4 (122107567): collagen alpha-4(IV) chain [K06237]
- Col4a6 (122116362): collagen alpha-6(IV) chain [K06237]
- Col4a5 (122116370): collagen alpha-5(IV) chain isoform X1 [K06237]
- Col4a1 (122122732): collagen alpha-1(IV) chain [K06237]
- Col4a2 (122122758): collagen alpha-2(IV) chain [K06237]
- Lama3 (122104384): laminin subunit alpha-3 isoform X1 [K06240]
- Lama5 (122125001): laminin subunit alpha-5 [K06240]
- Lama4 (122100019): laminin subunit alpha-4 [K06241]
- Lamb2 (122095643): laminin subunit beta-2 isoform X1 [K06243]
- Lamb3 (122109580): laminin subunit beta-3 [K06244]
- Lamb4 (122111961): laminin subunit beta-4 [K06245]
- Lamc2 (122103934): laminin subunit gamma-2 [K06246]
- Lamc3 (122108868): laminin subunit gamma-3 [K06247]
- 122109224: T-cell surface glycoprotein CD1c3-like [K06448]
- 122109242: T-cell surface glycoprotein CD1c3-like [K06448]
- 122109351: T-cell surface glycoprotein CD1b-like [K06448]
- 122109353: T-cell surface glycoprotein CD1c-like isoform X1 [K06448]
- 122109354: T-cell surface glycoprotein CD1b-like isoform X1 [K06448]
- 122109356: T-cell surface glycoprotein CD1b-like [K06448]
- 122109391: T-cell surface glycoprotein CD1e, membrane-associated-like isoform X1 [K06448]
- 122109392: T-cell surface glycoprotein CD1b-like isoform X1 [K06448]
- 122109393: T-cell surface glycoprotein CD1c-like isoform X1 [K06448]
- 122109497: T-cell surface glycoprotein CD1b-like [K06448]
- 122109634: T-cell surface glycoprotein CD1b-like [K06448]
- 122109635: T-cell surface glycoprotein CD1b-like isoform X1 [K06448]
- 122109636: T-cell surface glycoprotein CD1c-like isoform X1 [K06448]
- 122109732: T-cell surface glycoprotein CD1b-like isoform X1 [K06448]
- 122109733: T-cell surface glycoprotein CD1b-like [K06448]
- 122109736: antigen-presenting glycoprotein CD1d-like isoform X1 [K06448]
- 122096284: integrin alpha-M-like [K06461]
- Itgb2 (122101293): integrin beta-2 [K06464]
- 122114242: integrin beta-2-like [K06464]
- Rab5a (122108082): ras-related protein Rab-5A [K07887]
- Rab5b (122124350): ras-related protein Rab-5B [K07888]
- 122100607: ras-related protein Rab-5C-like [K07889]
- Rab5c (122103267): ras-related protein Rab-5C [K07889]
- Rab7a (122099837): ras-related protein Rab-7a [K07897; EC 3.6.5.2]
- Rab7b (122109755): Ras-related protein Rab-7B [K07898]
- Adcy1 (122128067): adenylate cyclase type 1 [K08041; EC 4.6.1.1]
- Cxcl8 (122106900): interleukin-8 [K10030]
- Tlr2 (122127146): toll-like receptor 2 [K10159]
- Tlr4 (122107098): toll-like receptor 4 isoform X1 [K10160]
- 122102710: mucin-2-like [K10955]
- Nos2 (122120264): nitric oxide synthase, inducible [K13241; EC 1.14.13.39]
- Prdx1 (122108032): peroxiredoxin-1 [K13279; EC 1.11.1.24]
- Tgfb1 (122097410): transforming growth factor beta-1 proprotein [K13375]
- Tgfb2 (122109464): transforming growth factor beta-2 proprotein isoform X1 [K13376]
- Tgfb3 (122118877): transforming growth factor beta-3 proprotein isoform X1 [K13377]
- Serpinb6 (122108396): serpin B [K13963]
- Serpinb9 (122108397): serpin B [K13963]
- 122119447: serpin B [K13963]
- 122119449: serpin B [K13963]
- 122119452: serpin B [K13963]
- Serpinb10 (122119456): serpin B [K13963]
- Prkcb (122116145): protein kinase C beta type isoform X1 [K19662; EC 2.7.11.13]
- Prkcg (122110671): protein kinase C gamma type isoform X1 [K19663; EC 2.7.11.13]
- Col3a1 (122115010): collagen alpha-1(III) chain isoform X1 [K19720]
